# Degradation of flavonoids - Sinirhodobacter sp. HNIBRBA609
KEGG pathway sinr00946
Organism: Sinirhodobacter sp. HNIBRBA609 (Prokaryotes > Bacteria > Alphaproteobacteria > Paenirhodobacter)
Derived from the reference map by orthology, which does not show that the pathway is active here.
Class: Metabolism > Biosynthesis of other secondary metabolites

[Reactions]
* Daidzin => Daidzein. Daidzin + H2O <=> Daidzein + beta-D-Glucose (R13051, EC 3.2.1.21). Catalysed by beta-glucosidase: O5O51_06420.
* Genistin => Genistein. Genistin + H2O <=> Genistein + beta-D-Glucose (R13052, EC 3.2.1.21). Catalysed by beta-glucosidase: O5O51_06420.
* Isoquercitrin => Quercetin. Isoquercitrin + H2O <=> Quercetin + beta-D-Glucose (R13065, EC 3.2.1.21). Catalysed by beta-glucosidase: O5O51_06420.
* Naringenin 7-O-beta-D-glucoside => Naringenin. Naringenin 7-O-beta-D-glucoside + H2O <=> Naringenin + beta-D-Glucose (R13081, EC 3.2.1.21). Catalysed by beta-glucosidase: O5O51_06420.
